Formaldehyde degradation in Exserohilum turcica Et28A

Class: One-carbon metabolism. Proteins placed by automatic annotation (unreviewed entries).

Sub-pathway: formate from formaldehyde (glutathione route)
Step 1 of 3: S-(hydroxymethyl)glutathione synthase (EC 4.4.1.22). Genes: SETTUDRAFT_129823 (R0K7Y1)
  S-(hydroxymethyl)glutathione = glutathione + formaldehyde [RHEA:22488]
